Pathway: phosphatidylinositol 3-kinase-Akt signaling pathway
Species: Chinchilla lanigera
Database: Rat Genome Database Pathway Ontology annotations
Description: The phosphatidylinositol 3-kinase-Akt signaling pathway, involving PI3K class I enzymes, particularly class IA, controls various processes such as cell growth, proliferation and survival. Class IA enzymes couple to receptor tyrosine kinases or their adaptors; class IB couple to G-protein-coupled receptors mainly via Galphai. Members of the Akt family of protein kinases are activated downstream of class I PI3Ks and collectively (Akt1, 2, and 3) phosphorylate more than 70 cytoplasmic and nuclear substrates. Deregulation of the pathway has been linked to various forms of cancer.
Identifier: PW:0000232
Parent terms: is a phosphatidylinositol 3-kinase class I signaling pathway; is a serine/threonine-specific kinase mediated signaling pathway
Child terms with annotated genes: altered phosphatidylinositol 3-kinase-Akt signaling pathway (5)
Evidence codes: ISO sequence orthology

Genes annotated directly (27):
- Akt1 (AKT serine/threonine kinase 1): ISO from PID; ISO PMID:12084817; ISO PMID:12089343; 1 more
- Akt2 (AKT serine/threonine kinase 2): ISO from PID; ISO PMID:17641274
- Akt3 (AKT serine/threonine kinase 3): ISO from PID; ISO PMID:17641274
- Ckb (creatine kinase B): ISO PMID:17272396
- Esr1 (estrogen receptor 1): ISO PMID:17272396
- Hif1a (hypoxia inducible factor 1 subunit alpha): ISO PMID:17272396
- Inpp5d (inositol polyphosphate-5-phosphatase D): ISO PMID:17371235
- Inppl1 (inositol polyphosphate phosphatase like 1): ISO PMID:17371235
- Insr (insulin receptor): ISO PMID:25352008
- Pdpk1 (3-phosphoinositide dependent protein kinase 1): ISO from PID; ISO PMID:17641274
- Pgr (progesterone receptor): ISO PMID:17272396
- Phlpp1 (PH domain and leucine rich repeat protein phosphatase 1): ISO PMID:24794538
- Phlpp2 (PH domain and leucine rich repeat protein phosphatase 2): ISO PMID:24794538
- Pik3ca (phosphatidylinositol-4,5-bisphosphate 3-kinase catalytic subunit alpha): ISO PMID:17641274
- Pik3cb (phosphatidylinositol-4,5-bisphosphate 3-kinase catalytic subunit beta): ISO PMID:17641274
- Pik3cd (phosphatidylinositol-4,5-bisphosphate 3-kinase catalytic subunit delta): ISO PMID:17641274; ISO PMID:26311905
- Pik3cg (phosphatidylinositol-4,5-bisphosphate 3-kinase catalytic subunit gamma): ISO PMID:21665152; ISO PMID:29323718; ISO PMID:29666415
- Pik3r1 (phosphoinositide-3-kinase regulatory subunit 1): ISO PMID:17641274
- Pik3r2 (phosphoinositide-3-kinase regulatory subunit 2): ISO PMID:17641274
- Ppp2ca (protein phosphatase 2 catalytic subunit alpha): ISO PMID:23454242
- Ppp2cb (protein phosphatase 2 catalytic subunit beta): ISO PMID:23454242
- Ppp2r1a (protein phosphatase 2 scaffold subunit Aalpha): ISO PMID:23454242
- Ppp2r1b (protein phosphatase 2 scaffold subunit Abeta): ISO PMID:23454242
- Ppp2r2a (protein phosphatase 2 regulatory subunit Balpha): ISO PMID:23454242
- Pten (phosphatase and tensin homolog): ISO PMID:17641274
- Sp1 (Sp1 transcription factor): ISO PMID:17272396
- Vegfa (vascular endothelial growth factor A): ISO PMID:17272396

Genes annotated directly: ISO from PID (30):
Bad, Casp9, Cdkn1a, Cdkn1b, Chuk, Foxo1, Foxo3, Foxo4, Gsk3a, Gsk3b, Hsp90aa1, Kpna1, Map3k5, Mapkap1, Mlst8, Mtor, Prkaca, Prkdc, Raf1, Rictor, Sfn, Slc2a4, Src, Tbc1d4, Ywhab,
Ywhae, Ywhag, Ywhah, Ywhaq, Ywhaz
